Naphthalene degradation - Clostridium pasteurianum DSM 525 = ATCC 6013
KEGG pathway cpat00626
Organism: Clostridium pasteurianum DSM 525 = ATCC 6013 (Prokaryotes > Bacteria > Clostridia > Clostridium)
Projected from a reference pathway through KEGG orthologs, so not all of it need apply to this organism.
Class: Metabolism > Xenobiotics biodegradation and metabolism

Reactions:
- 1-Hydroxymethylnaphthalene => 1-Naphthaldehyde. 1-Hydroxymethylnaphthalene + NAD+ <=> 1-Naphthaldehyde + NADH + H+ (R06917, EC 1.1.1.1). Catalysed by acetaldehyde dehydrogenase / alcohol dehydrogenase: adhE1 (CLPA_c05730), adhE2 (CLPA_c15160), adhE3 (CLPA_c15660), adhE4 (CLPA_c28930).
- (2-Naphthyl)methanol => 2-Naphthaldehyde. (2-Naphthyl)methanol + NAD+ <=> 2-Naphthaldehyde + NADH + H+ (R06927, EC 1.1.1.1). Catalysed by acetaldehyde dehydrogenase / alcohol dehydrogenase: adhE1, adhE2, adhE3, adhE4.
